Escherichia coli Ec-050

Carbohydrate-active enzymes of this genome, by CAZy family (locus or protein name [GenBank protein]).
Taxonomy ID: 562
Lineage: cellular organisms; Bacteria; Pseudomonadati; Pseudomonadota; Gammaproteobacteria; Enterobacterales; Enterobacteriaceae; Escherichia
Glycoside Hydrolases (GH) in 48 proteins; GlycosylTransferases (GT) in 46 proteins; Carbohydrate Esterases (CE) in 7 proteins; Carbohydrate-Binding Modules (CBM) in 9 proteins

GH1
  FX998_08820 [QEJ62457.1]
  FX998_09855 [QEJ62646.1]
  FX998_14545 [QEJ63493.1]
GH2
  FX998_19965 [QEJ64443.1]
  FX998_11195 (EbgA) [QEJ62881.1]
  FX998_02890 (UidA) [QEJ61394.1]
GH3
  FX998_05820 (BglX) [QEJ61911.1]
  FX998_00320 (NagZ) [QEJ60949.1]
GH4
  FX998_03490 [QEJ61505.1]
  FX998_16710 (MelA) [QEJ63869.1]
GH8
  FX998_13490 (BcsZ) (fragment) [QEJ63307.1]
GH13
  FX998_13710 (MalS) [QEJ63347.1]
  FX998_17370 (TreC) [QEJ63989.1]
  FX998_04475 (AmyA) [QEJ61688.1]
  FX998_01655 [QEJ61174.1]
GH23
  FX998_08185 (MltF) [QEJ62349.1]
  FX998_18115 (SltY) [QEJ64111.1]
  FX998_10160 (MltC) [QEJ65170.1]
  FX998_00995 (EmtA) [QEJ61064.1]
GH23+CBM50+CBM50
  FX998_19250 (MltD) [QEJ64316.1]
GH24
  FX998_00570 [QEJ60991.1]
  FX998_06280 [QEJ61995.1]
GH25
  FX998_05665 [QEJ61883.1]
GH31
  FX998_14175 (YicI) [QEJ63432.1]
  FX998_15325 (YihQ) [QEJ63628.1]
GH32
  FX998_07235 [QEJ62172.1]
GH37
  FX998_01015 [QEJ61068.1]
  FX998_13430 (TreF) [QEJ63295.1]
GH38
  FX998_21830 (MngB) [QEJ64772.1]
GH63
  FX998_11215 [QEJ62885.1]
GH65
  FX998_01690 (YcjT) [QEJ61180.1]
GH73
  FX998_00190 (FlgJ) [QEJ60924.1]
GH77
  FX998_12925 (MalQ) [QEJ63201.1]
GH102
  FX998_09315 (MltA) [QEJ62551.1]
GH103
  FX998_08745 (MltB) [QEJ62442.1]
GH186
  FX998_00030 (MdoG) [QEJ60893.1]
  FX998_02075 [QEJ61249.1]
GHnc
  FX998_09535 [QEJ62590.1]
  FX998_13705 [QEJ63346.1]
  FX998_23995 [QEJ65373.1]
  FX998_24395 [QEJ65454.1]
  FX998_04810 [QEJ61744.1]
  FX998_00270 (YceG) [QEJ60939.1]
GT2
  FX998_13500 (BcsA) [QEJ63309.1]
  FX998_05430 [QEJ61842.1]
  FX998_05410 [QEJ61838.1]
  FX998_00035 (MdoH) [QEJ60894.1]
  FX998_20050 [QEJ64458.1]
  FX998_06745 (ArnC) [QEJ62076.1]
  FX998_13970 (WaaH) [QEJ63393.1]
  FX998_23320 (PgaC) [QEJ65047.1]
GT4
  FX998_20995 [QEJ64631.1]
  FX998_14045 (RfaG) [QEJ63408.1]
  FX998_21015 [QEJ64634.1]
  FX998_05320 [QEJ61824.1]
  FX998_14005 [QEJ63400.1]
  FX998_21010 [QEJ65260.1]
  FX998_14030 (WaaB) [QEJ63405.1]
  FX998_05405 [QEJ61837.1]
  FX998_05315 [QEJ61823.1]
  FX998_17650 [QEJ64037.1]
GT4+GT4+GT4
  FX998_05325 [QEJ61825.1]
GT5
  FX998_12985 (GlgA) [QEJ63211.1]
GT8
  FX998_14020 (RfaJ) [QEJ63403.1]
  FX998_14025 (WaaO) [QEJ63404.1]
  FX998_14035 [QEJ63406.1]
GT9
  FX998_13990 (RfaF) [QEJ63397.1]
  FX998_13995 (RfaC) [QEJ63398.1]
  FX998_14050 (RfaQ) [QEJ63409.1]
GT19
  FX998_19100 (LpxB) [QEJ64292.1]
GT20
  FX998_04310 (OtsA) [QEJ61660.1]
GT26
  FX998_14905 (RffM) [QEJ63556.1]
GT28
  FX998_18630 (MurG) [QEJ64205.1]
GT30
  FX998_14055 [QEJ63410.1]
GT35
  FX998_12930 (MalP) [QEJ63202.1]
  FX998_12980 [QEJ63210.1]
GT51
  FX998_18930 (MrcB) [QEJ64260.1]
  FX998_12825 (MrcA) [QEJ63182.1]
  FX998_07990 (PbpC) [QEJ62311.1]
  FX998_11865 (MtgA) [QEJ63009.1]
GT56
  FX998_14895 (RffT) [QEJ63554.1]
GT73
  FX998_14010 (WaaZ) [QEJ63401.1]
GT83
  FX998_06760 (ArnT) [QEJ62079.1]
GT119
  FX998_21350 (MrdB) [QEJ64693.1]
  FX998_18625 (FtsW) [QEJ64204.1]
GT120
  FX998_14900 (WzyE) [QEJ63555.1]
GT121
  FX998_14000 (RfaL) [QEJ63399.1]
GTnc
  FX998_20920 (NrfB) [QEJ64618.1]
GTnc+GTnc
  FX998_21025 [QEJ64636.1]
CE4+GH153
  FX998_23325 (PgaB) [QEJ65048.1]
CE8
  FX998_22045 [QEJ64804.1]
CE9
  FX998_11490 (NagA) [QEJ62938.1]
  FX998_21540 (NagA) [QEJ64723.1]
CE11
  FX998_18660 (LpxC) [QEJ64211.1]
CEnc
  FX998_17780 [QEJ64052.1]
  FX998_03485 (ChbG) [QEJ61504.1]
CBM5+CBM5+CBM5+CBM5+CBM5+GH18
  FX998_12530 (ChiA) [QEJ63124.1]
CBM34+GH13
  FX998_20235 (MalZ) [QEJ64491.1]
CBM48+GH13
  FX998_13000 (GlgB) [QEJ63214.1]
  FX998_12995 (GlgX) [QEJ63213.1]
CBM50
  FX998_08570 (KbP) [QEJ62412.1]
  FX998_09670 [QEJ62612.1]
  FX998_04115 (MepM) [QEJ61624.1]
  FX998_08955 (NlpD) [QEJ62483.1]